Pcarneum (Penicillium-GEMs): Reactions with no subsystem (part 1 of 5)
Organism: Penicillium carneum
976 reactions and 716 genes.

1. no name ENZRXN-18338 (D-IDITOL-2-DEHYDROGENASE-RXN)
   NAD+ + D-Iditol ⇌ H+ + keto-D-sorbose + NADH  (CCO-CYTOSOL)
   Genes: PcarLCP05634S0987-1g10507

2. no name ENZRXN-19298 (3.4.24.64-RXN)
   a mitochondrial preprotein including a mitochondrial targeting sequence + H2O → a peptide + a processed mitochondrial protein  (CCO-CYTOSOL)
   Genes: (PcarLCP05634S0040-3g01342) and (PcarLCP05634S0039-3g01326)

3. no name ENZRXN66-2528 (GAMMA-GLUTAMYLTRANSFERASE-RXN_2)
   an amino acid + a 5-L-glutamyl-[peptide] ⇌ a peptide + a 5-L-glutamyl-amino acid  (CCO-CYTOSOL)
   Genes: PcarLCP05634S0242-1g05086

4. no name RXN-14029 (RXN-14029)
   phosphate + a purine 2'-deoxyribonucleoside ⇌ a purine base + 2-deoxy-alpha-D-ribose 1-phosphate  (CCO-CYTOSOL)
   Genes: PcarLCP05634S0428-1g07158

5. no name PNP-ENZRXN (PNP-RXN)
   phosphate + a purine ribonucleoside ⇌ alpha-D-ribose-1-phosphate + a purine base  (CCO-CYTOSOL)
   Genes: PcarLCP05634S0428-1g07158

6. no name ENZRXN0-6160 (5.99.1.3-RXN)
   ATP + a double stranded DNA ⇌ a negatively supercoiled DNA + phosphate + ADP  (CCO-CYTOSOL)
   Genes: PcarLCP05634S0330-1g06143

7. no name ENZRXN0-4041 (5.99.1.2-RXN)
   a negatively supercoiled DNA ⇌ a relaxed DNA  (CCO-CYTOSOL)
   Genes: PcarLCP05634S0504-4g07817

8. glycine:lipoylprotein oxidoreductase (decarboxylating and acceptor-aminomethylating) (r0634)
   a [glycine-cleavage complex H protein] N6-lipoyl-L-lysine + glycine → a [glycine-cleavage complex H protein] N6-aminomethyldihydrolipoyl-L-lysine + CO2 mitochondrial  (CCO-MIT-LUM)
   Genes: PcarLCP05634S0370-3g06576

9. S-aminomethyldihydrolipoylprotein:(6S)-tetrahydrofolate aminomethyltransferase (ammonia-forming) (r0635)
   a [glycine-cleavage complex H protein] N6-aminomethyldihydrolipoyl-L-lysine + tetrahydropteroyl mono-L-glutamate → a 5,10-methylene-tetrahydrofolate + a [glycine-cleavage complex H protein] N6-dihydrolipoyl-L-lysine + NH3 mitochondrial  (CCO-MIT-LUM)
   Genes: PcarLCP05634S0108-2g02968

10. 5,10-methylenetetrahydrofolate:glycine hydroxymethyltransferase (r0149)
   glycine + Water mitochondrion + a 5,10-methylene-tetrahydrofolate ⇌ L-serine + tetrahydropteroyl mono-L-glutamate  (CCO-MIT-LUM)
   Genes: PcarLCP05634S0002-4g00053 or PcarLCP05634S0002-4g00054 or PcarLCP05634S0323-3g06071

11. 5,6,7,8-tetrahydrofolate:NADP+ oxidoreductase (r0143)
   dihydrofolate mitochondrion + NADPH ⇌ tetrahydropteroyl mono-L-glutamate + NADP+  (CCO-MIT-LUM)
   Genes: PcarLCP05634S0018-2g00661

12. formate:tetrahydrofolate ligase (ADP-forming) (r0133)
   tetrahydropteroyl mono-L-glutamate + formate + ATP → phosphate + an N10-formyl-tetrahydrofolate + ADP  (CCO-MIT-LUM)
   Genes: PcarLCP05634S0231-3g04940

13. 5,10-methenyltetrahydrofolate 5-hydrolase (decyclizing) (r0132)
   an N10-formyl-tetrahydrofolate → Water mitochondrion + a 5,10-methenyltetrahydrofolate  (CCO-MIT-LUM)
   Genes: PcarLCP05634S0231-3g04940

14. acetyl-CoA:2-oxoglutarate C-acetyltransferase (thioester-hydrolysing, carboxymethyl forming) (r0683)
   acetyl-CoA + 2-oxoglutarate + Water mitochondrion → (2R)-homocitrate + CoA  (CCO-MIT-LUM)
   Genes: PcarLCP05634S0340-4g06249 or PcarLCP05634S0340-4g06250

15. enoyl-CoA hydratase (r0944)
   Water mitochondrion + 2-trans-undecenoyl-CoA ⇌ (3R)-hydroxy-undecanoyl-CoA  (CCO-MIT-LUM)
   Genes: PcarLCP05634S0137-4g03510

16. 3-hydroxyacyl-CoA dehydrogenase (r0945)
   NAD+ + (3R)-hydroxy-undecanoyl-CoA → NADH + 3-oxoundecanoyl-CoA  (CCO-MIT-LUM)
   Genes: PcarLCP05634S0481-3g07627

17. 3-ketoacyl-CoA thiolase (r0946)
   3-oxoundecanoyl-CoA + CoA → nonanoyl-CoA + acetyl-CoA  (CCO-MIT-LUM)
   Genes: PcarLCP05634S0033-8g01143 or PcarLCP05634S0116-2g03128

18. Condensing enzyme (CITSYN-RXN_3)
   Water mitochondrion + oxaloacetate + acetyl-CoA → H+ + citrate + CoA  (CCO-MIT-LUM)
   Genes: PcarLCP05634S0442-3g07282

19. no name ACONITATEDEHYDR-ENZRXN (ACONITATEDEHYDR-RXN_2)
   citrate ⇌ Water mitochondrion + cis-aconitate  (CCO-MIT-LUM)
   Genes: PcarLCP05634S0572-2g08338

20. cis-aconitate hydratase (ACONITATEHYDR-RXN_1)
   cis-aconitate + Water mitochondrion ⇌ D-threo-isocitrate  (CCO-MIT-LUM)
   Genes: PcarLCP05634S0572-2g08338

21. no name ENZRXN66-2686 (ISOCITRATE-DEHYDROGENASE-NAD+-RXN_1)
   D-threo-isocitrate + NAD+ → CO2 mitochondrial + NADH + 2-oxoglutarate  (CCO-MIT-LUM)
   Genes: (PcarLCP05634S0165-3g03965) and (PcarLCP05634S0109-4g02992)

22. 2-oxoglutarate:[dihydrolipoyllysine-residue succinyltransferase]-lipoyllysine 2-oxidoreductase (decarboxylating, acceptor-succinylating) (r0091)
   2-oxoglutarate + lipoamide-[enzyme] → a [2-oxoglutarate dehydrogenase E2 protein] N6-S-succinyldihydrolipoyl-L-lysine + CO2 mitochondrial  (CCO-MIT-LUM)
   Genes: PcarLCP05634S0274-2g05503

23. succinyl-CoA:enzyme N6-(dihydrolipoyl)lysine S-succinyltransferase (r0092)
   CoA + a [2-oxoglutarate dehydrogenase E2 protein] N6-S-succinyldihydrolipoyl-L-lysine → dihydrolipoamide-[enzyme] + succinyl-CoA  (CCO-MIT-LUM)
   Genes: PcarLCP05634S0608-1g08604

24. enzyme N6-(dihydrolipoyl)lysine:NAD+ oxidoreductase (r0668)
   NAD+ + dihydrolipoamide-[enzyme] → lipoamide-[enzyme] + NADH  (CCO-MIT-LUM)
   Genes: PcarLCP05634S1047-1g10728

25. 4-methyl-2-oxopentanoate:[dihydrolipoyllysine-residue (2-methylpropanoyl)transferase] lipoyllysine 2-oxidoreductase (decarboxylating, acceptor-2-methylpropanoylating) (r0664)
   4-methyl-2-oxopentanoate + lipoamide-[enzyme] → a [apo BCAA dehydrogenase E2 protein] N6-S-[3-methylbutanoyl]dihydrolipoyl-L-lysine + CO2 mitochondrial  (CCO-MIT-LUM)
   Genes: PcarLCP05634S0342-3g06267

26. 3-methylbutanoyl-CoA:enzyme N6-(dihydrolipoyl)lysine S-(3-methylbutanoyl)transferase (r0667)
   CoA + a [apo BCAA dehydrogenase E2 protein] N6-S-[3-methylbutanoyl]dihydrolipoyl-L-lysine → dihydrolipoamide-[enzyme] + isovaleryl-CoA  (CCO-MIT-LUM)
   Genes: PcarLCP05634S0023-6g00857

27. dihydrolipoamide:NAD+ oxidoreductase (r0024)
   NAD+ + dihydrolipoamide-[enzyme] → lipoamide-[enzyme] + NADH  (CCO-MIT-LUM)
   Genes: PcarLCP05634S1047-1g10728

28. 2-oxoadipate:lipoamde 2-oxidoreductase(decarboxylating and acceptor-succinylating) (r0738)
   lipoamide-[enzyme] + 2-oxoadipate → S-glutaryldihydrolipoamide-[enzyme] + CO2 mitochondrial  (CCO-MIT-LUM)
   Genes: PcarLCP05634S0274-2g05503

29. glutaryl-CoA:dihydrolipoamide S-succinyltransferase (r0737)
   CoA + S-glutaryldihydrolipoamide-[enzyme] → glutaryl-CoA + dihydrolipoamide-[enzyme]  (CCO-MIT-LUM)
   Genes: PcarLCP05634S0608-1g08604

30. glutaryl-CoA:(acceptor) 2,3-oxidoreductase (decarboxylating) (r0739)
   glutaryl-CoA + FAD → CO2 mitochondrial + FADH2 + crotonyl-CoA  (CCO-MIT-LUM)
   Genes: PcarLCP05634S1078-1g10827

31. butanoyl-CoA:oxygen 2-oxidoreductase (r0821)
   crotonyl-CoA + FADH2 → butanoyl-CoA + FAD  (CCO-MIT-LUM)
   Genes: PcarLCP05634S0547-3g08136

32. carnitine O-acetyltransferase (r1038)
   butanoyl-CoA + L-carnitine ⇌ CoA + butyrylcarnitine  (CCO-MIT-LUM)
   Genes: PcarLCP05634S0685-2g09083

33. acyl-CoA dehydrogenase (r0927)
   butanoyl-CoA + FAD → FADH2 + crotonyl-CoA  (CCO-MIT-LUM)
   Genes: PcarLCP05634S0054-5g01741 or PcarLCP05634S0195-4g04442

34. 2-oxobutanoate:[dihydrolipoyllysine-residue propionyltransferase]-lipoyllysine 2-oxidoreductase (decarboxylating, acceptor-propionylating) (r0072)
   lipoamide-[enzyme] + 2-oxobutanoate → CO2 mitochondrial + S-propionyldihydrolipoamide-[enzyme]  (CCO-MIT-LUM)
   Genes: PcarLCP05634S0274-2g05503

35. propionyl-CoA:enzyme N6-(dihydrolipoyl)lysine S-propionyltransferase (r0073)
   S-propionyldihydrolipoamide-[enzyme] + CoA → dihydrolipoamide-[enzyme] + propanoyl-CoA  (CCO-MIT-LUM)
   Genes: PcarLCP05634S0608-1g08604

36. carnitine O-acetyltransferase (r1107)
   propanoyl-CoA + L-carnitine ⇌ an O-acyl-L-carnitine + CoA  (CCO-MIT-LUM)
   Genes: PcarLCP05634S0685-2g09083

37. pyruvate:[dihydrolipoyllysine-residue acetyltransferase]-lipoyllysine 2-oxidoreductase (decarboxylating, acceptor-acetylating) (r0022)
   lipoamide-[enzyme] + pyruvate → a [pyruvate dehydrogenase E2 protein] N6-S-acetyldihydrolipoyl-L-lysine + CO2 mitochondrial  (CCO-MIT-LUM)
   Genes: PcarLCP05634S0046-4g01533

38. 3-methyl-2-oxobutanoate:[dihydrolipoyllysine-residue (2-methylpropanoyl)transferase] lipoyllysine 2-oxidoreductase (decarboxylating, acceptor-2-methylpropanoylating) (r0662)
   3-methyl-2-oxobutanoate + lipoamide-[enzyme] → CO2 mitochondrial + an [apo BCAA dehydrogenase E2 protein] N6-S-[2-methylpropanoyl]dihydrolipoyl-L-lysine  (CCO-MIT-LUM)
   Genes: PcarLCP05634S0342-3g06267

39. 2-methylpropanoyl-CoA:enzyme N6-(dihydrolipoyl)lysine S-(2-methylpropanoyl)transferase (r0665)
   CoA + an [apo BCAA dehydrogenase E2 protein] N6-S-[2-methylpropanoyl]dihydrolipoyl-L-lysine → isobutanoyl-CoA + dihydrolipoamide-[enzyme]  (CCO-MIT-LUM)
   Genes: PcarLCP05634S0023-6g00857

40. (S)-3-methyl-2-oxopentanoate:[dihydrolipoyllysine-residue (2-methylpropanoyl)transferase] lipoyllysine 2-oxidoreductase (decarboxylating, acceptor-2-methylpropanoylating) (r0663)
   lipoamide-[enzyme] + (S)-3-methyl-2-oxopentanoate → an [apo BCAA dehydrogenase E2 protein] N6-S-[2-methylbutanoyl]dihydrolipoyl-L-lysine + CO2 mitochondrial  (CCO-MIT-LUM)
   Genes: PcarLCP05634S0342-3g06267

41. (S)-2-methylbutanoyl-CoA:enzyme N6-(dihydrolipoyl)lysine S-(2-methylbutanoyl)transferase (r0666)
   CoA + an [apo BCAA dehydrogenase E2 protein] N6-S-[2-methylbutanoyl]dihydrolipoyl-L-lysine → 2-methylbutanoyl-CoA + dihydrolipoamide-[enzyme]  (CCO-MIT-LUM)
   Genes: PcarLCP05634S0023-6g00857

42. (S)-2-methylbutanoyl-CoA:acceptor 2,3-oxidoreductase (r0671)
   FAD + 2-methylbutanoyl-CoA → (E)-2-methylcrotonoyl-CoA + FADH2  (CCO-MIT-LUM)
   Genes: PcarLCP05634S0547-3g08136

43. succinyl CoA synthesis (SUCCCOASYN-RXN_1)
   CoA + succinate + ATP ⇌ phosphate + ADP + succinyl-CoA  (CCO-MIT-LUM)
   Genes: ((PcarLCP05634S0422-2g07100) and (PcarLCP05634S1082-2g10837)) or ((PcarLCP05634S0746-1g09421 or PcarLCP05634S1082-2g10837 or PcarLCP05634S2043-5g13312) and (PcarLCP05634S0124-4g03267 or PcarLCP05634S0422-2g07100))

44. no name ENZRXN-14526 (SUCCINATE--COA-LIGASE-GDP-FORMING-RXN_1)
   GTP + succinate + CoA ⇌ succinyl-CoA + phosphate + GDP  (CCO-MIT-LUM)
   Genes: PcarLCP05634S0746-1g09421

45. enoyl-CoA hydratase (r0924)
   Water mitochondrion + trans-hex-2-enoyl-CoA ⇌ (S)-3-hydroxyhexanoyl-CoA  (CCO-MIT-LUM)
   Genes: PcarLCP05634S0137-4g03510

46. enoyl-CoA hydratase (r0912)
   Water mitochondrion + trans-dodec-2-enoyl-CoA ⇌ (S)-3-hydroxydodecanoyl-CoA  (CCO-MIT-LUM)
   Genes: PcarLCP05634S0137-4g03510

47. 3-hydroxyacyl-CoA dehydrogenase (r0913)
   (S)-3-hydroxydodecanoyl-CoA + NAD+ → NADH + 3-oxododecanoyl-CoA  (CCO-MIT-LUM)
   Genes: PcarLCP05634S0481-3g07627

48. 3-ketoacyl-CoA thiolase (r0914)
   CoA + 3-oxododecanoyl-CoA → decanoyl-CoA + acetyl-CoA  (CCO-MIT-LUM)
   Genes: PcarLCP05634S0033-8g01143 or PcarLCP05634S0116-2g03128

49. acetyl-CoA hydrolase (r0056)
   acetyl-CoA + Water mitochondrion → CoA + acetate mitochondrial  (CCO-MIT-LUM)
   Genes: PcarLCP05634S0493-4g07728

50. acetate:CoA ligase (AMP-forming) (r0026)
   ATP + CoA + acetate mitochondrial → AMP + acetyl-CoA + diphosphate  (CCO-MIT-LUM)
   Genes: PcarLCP05634S0759-2g09493

51. acyl-CoA dehydrogenase (r0915)
   FAD + decanoyl-CoA → trans-dec-2-enoyl-CoA + FADH2  (CCO-MIT-LUM)
   Genes: PcarLCP05634S0054-5g01741 or PcarLCP05634S0195-4g04442

52. carnitine O-acetyltransferase (r1073)
   decanoyl-CoA + L-carnitine ⇌ CoA + decanoylcarnitine  (CCO-MIT-LUM)
   Genes: PcarLCP05634S0685-2g09083

53. enoyl-CoA hydratase (r0956)
   trans-pent-2-enoyl-CoA + Water mitochondrion ⇌ 3-hydroxy-pentanoyl-CoA  (CCO-MIT-LUM)
   Genes: PcarLCP05634S0137-4g03510

54. 3-hydroxyacyl-CoA dehydrogenase (r0957)
   NAD+ + 3-hydroxy-pentanoyl-CoA → 3-oxopentanoyl-CoA + NADH  (CCO-MIT-LUM)
   Genes: PcarLCP05634S0481-3g07627

55. N,N-dimethylglycine oxidase (r0630)
   Water mitochondrion + FAD + dimethylglycine → FADH2 + formaldehyde + sarcosine  (CCO-MIT-LUM)
   Genes: PcarLCP05634S0536-1g08063

56. enoyl-CoA hydratase (r0952)
   Water mitochondrion + trans-hept-2-enoyl-CoA ⇌ 3-hydroxy-heptanoyl-CoA  (CCO-MIT-LUM)
   Genes: PcarLCP05634S0137-4g03510

57. 3-hydroxyacyl-CoA dehydrogenase (r0953)
   NAD+ + 3-hydroxy-heptanoyl-CoA → NADH + 3-oxoheptanoyl-CoA  (CCO-MIT-LUM)
   Genes: PcarLCP05634S0481-3g07627

58. 3-ketoacyl-CoA thiolase (r0954)
   CoA + 3-oxoheptanoyl-CoA → pentanoyl-CoA + acetyl-CoA  (CCO-MIT-LUM)
   Genes: PcarLCP05634S0033-8g01143 or PcarLCP05634S0116-2g03128

59. acyl-CoA dehydrogenase (r0955)
   FAD + pentanoyl-CoA → trans-pent-2-enoyl-CoA + FADH2  (CCO-MIT-LUM)
   Genes: PcarLCP05634S0054-5g01741 or PcarLCP05634S0195-4g04442

60. carnitine O-acetyltransferase (r1106)
   L-carnitine + pentanoyl-CoA ⇌ CoA + pentanoylcarnitine  (CCO-MIT-LUM)
   Genes: PcarLCP05634S0685-2g09083

61. enoyl-CoA hydratase (r0936)
   trans-pentadec-2-enoyl-CoA + Water mitochondrion ⇌ 3-hydroxypentadecanoyl-CoA  (CCO-MIT-LUM)
   Genes: PcarLCP05634S0137-4g03510

62. 3-hydroxyacyl-CoA dehydrogenase (r0937)
   NAD+ + 3-hydroxypentadecanoyl-CoA → 3-oxopentadecanoyl-CoA + NADH  (CCO-MIT-LUM)
   Genes: PcarLCP05634S0481-3g07627

63. 3-ketoacyl-CoA thiolase (r0938)
   CoA + 3-oxopentadecanoyl-CoA → acetyl-CoA + 6-trans-tridecenoyl-CoA  (CCO-MIT-LUM)
   Genes: PcarLCP05634S0033-8g01143 or PcarLCP05634S0116-2g03128

64. acyl-CoA dehydrogenase (r0939)
   FAD + 6-trans-tridecenoyl-CoA → 2-trans-6-trans-tridecadienoyl-CoA + FADH2  (CCO-MIT-LUM)
   Genes: PcarLCP05634S0054-5g01741 or PcarLCP05634S0195-4g04442

65. enoyl-CoA hydratase (r0940)
   Water mitochondrion + 2-trans-6-trans-tridecadienoyl-CoA ⇌ (3R)-hydroxy, 6-trans-tridecenoyl-CoA  (CCO-MIT-LUM)
   Genes: PcarLCP05634S0137-4g03510

66. 3-hydroxyacyl-CoA dehydrogenase (r0941)
   NAD+ + (3R)-hydroxy, 6-trans-tridecenoyl-CoA → NADH + 6-trans-3-oxo-tridecenoyl-CoA  (CCO-MIT-LUM)
   Genes: PcarLCP05634S0481-3g07627

67. 3-ketoacyl-CoA thiolase (r0942)
   CoA + 6-trans-3-oxo-tridecenoyl-CoA → acetyl-CoA + 3-trans-undecenoyl-CoA  (CCO-MIT-LUM)
   Genes: PcarLCP05634S0033-8g01143 or PcarLCP05634S0116-2g03128

68. acyl-CoA dehydrogenase (r0943)
   FAD + 3-trans-undecenoyl-CoA → FADH2 + 2-trans-undecenoyl-CoA  (CCO-MIT-LUM)
   Genes: PcarLCP05634S0054-5g01741 or PcarLCP05634S0195-4g04442

69. carnitine O-acetyltransferase (r1042)
   L-carnitine + 3-trans-undecenoyl-CoA ⇌ undecanoylcarnitine + CoA  (CCO-MIT-LUM)
   Genes: PcarLCP05634S0685-2g09083

70. carnitine O-acetyltransferase (r1047)
   6-trans-tridecenoyl-CoA + L-carnitine ⇌ tridecanoylcarnitine + CoA  (CCO-MIT-LUM)
   Genes: PcarLCP05634S0685-2g09083

71. enoyl-CoA hydratase (r0932)
   10-trans-heptadecenoyl-CoA + Water mitochondrion ⇌ 3-hydroxyheptadecanoyl-CoA  (CCO-MIT-LUM)
   Genes: PcarLCP05634S0137-4g03510

72. 3-hydroxyacyl-CoA dehydrogenase (r0933)
   3-hydroxyheptadecanoyl-CoA + NAD+ → NADH + 3-oxoheptadecanoyl-CoA  (CCO-MIT-LUM)
   Genes: PcarLCP05634S0481-3g07627

73. 3-ketoacyl-CoA thiolase (r0934)
   CoA + 3-oxoheptadecanoyl-CoA → pentadecanoyl-CoA + acetyl-CoA  (CCO-MIT-LUM)
   Genes: PcarLCP05634S0033-8g01143 or PcarLCP05634S0116-2g03128

74. acyl-CoA dehydrogenase (r0935)
   pentadecanoyl-CoA + FAD → trans-pentadec-2-enoyl-CoA + FADH2  (CCO-MIT-LUM)
   Genes: PcarLCP05634S0054-5g01741 or PcarLCP05634S0195-4g04442

75. carnitine O-acetyltransferase (r1052)
   pentadecanoyl-CoA + L-carnitine ⇌ pentadecanoylcarnitine + CoA  (CCO-MIT-LUM)
   Genes: PcarLCP05634S0685-2g09083

76. homoisocitrate hydro-lyase (r0685)
   cis-homoaconitate + Water mitochondrion ⇌ (1R,2S)-homoisocitrate  (CCO-MIT-LUM)
   Genes: PcarLCP05634S0386-3g06749

77. enoyl-CoA hydratase (r0948)
   Water mitochondrion + 2-trans-nonenoyl-CoA ⇌ (3R)-hydroxy-nonanoyl-CoA  (CCO-MIT-LUM)
   Genes: PcarLCP05634S0137-4g03510

78. 3-hydroxyacyl-CoA dehydrogenase (r0949)
   NAD+ + (3R)-hydroxy-nonanoyl-CoA → 3-oxononanoyl-CoA + NADH  (CCO-MIT-LUM)
   Genes: PcarLCP05634S0481-3g07627

79. 3-ketoacyl-CoA thiolase (r0950)
   CoA + 3-oxononanoyl-CoA → acetyl-CoA + heptanoyl-CoA  (CCO-MIT-LUM)
   Genes: PcarLCP05634S0033-8g01143 or PcarLCP05634S0116-2g03128

80. carnitine O-acetyltransferase (r1030)
   L-carnitine + heptanoyl-CoA ⇌ heptanoylcarnitine + CoA  (CCO-MIT-LUM)
   Genes: PcarLCP05634S0685-2g09083

81. acyl-CoA dehydrogenase (r0951)
   heptanoyl-CoA + FAD → FADH2 + trans-hept-2-enoyl-CoA  (CCO-MIT-LUM)
   Genes: PcarLCP05634S0054-5g01741 or PcarLCP05634S0195-4g04442

82. fumarate hydration (FUMHYDR-RXN_2)
   (S)-malate ⇌ Water mitochondrion + fumarate  (CCO-MIT-LUM)
   Genes: PcarLCP05634S0188-1g04333

83. succinate:(acceptor) oxidoreductase (r0096)
   fumarate + FADH2 → succinate + FAD  (CCO-MIT-LUM)
   Genes: PcarLCP05634S1770-1g12743

84. L-glutamate:NAD+ oxidoreductase (deaminating) (r0552)
   L-glutamate + NAD+ + Water mitochondrion → 2-oxoglutarate + NH3 mitochondrial + NADH  (CCO-MIT-LUM)
   Genes: PcarLCP05634S0457-1g07418

85. diphosphate phosphohydrolase (r0115)
   diphosphate + Water mitochondrion → 2 phosphate  (CCO-MIT-LUM)
   Genes: PcarLCP05634S0414-4g07024

86. ADP/ATP/phosphate mitochondrial shuttle (r1178)
   phosphate [CCO-CYTOSOL] + ATP [CCO-MIT-LUM] + ADP [CCO-CYTOSOL] + H+ [CCO-CYTOSOL] + Water mitochondrion [CCO-MIT-LUM] → H2O [CCO-CYTOSOL] + H+ [CCO-MIT-LUM] + phosphate [CCO-MIT-LUM] + ADP [CCO-MIT-LUM] + ATP [CCO-CYTOSOL]
   Genes: PcarLCP05634S0339-4g06235

87. enoyl-CoA hydratase (r0897)
   Water mitochondrion + trans-octadec-2-enoyl-CoA ⇌ (S)-3-hydroxy-stearoyl-CoA  (CCO-MIT-LUM)
   Genes: PcarLCP05634S0137-4g03510

88. 3-hydroxyacyl-CoA dehydrogenase (r0899)
   NAD+ + (S)-3-hydroxy-stearoyl-CoA → 3-oxo-stearoyl-CoA + NADH  (CCO-MIT-LUM)
   Genes: PcarLCP05634S0481-3g07627

89. 3-ketoacyl-CoA thiolase (r0901)
   3-oxo-stearoyl-CoA + CoA → acetyl-CoA + palmitoyl-CoA  (CCO-MIT-LUM)
   Genes: PcarLCP05634S0033-8g01143 or PcarLCP05634S0116-2g03128

90. acyl-CoA dehydrogenase (r0903)
   FAD + palmitoyl-CoA → FADH2 + trans-hexadec-2-enoyl-CoA  (CCO-MIT-LUM)
   Genes: PcarLCP05634S0054-5g01741 or PcarLCP05634S0195-4g04442

91. 5,10-methylenetetrahydrofolate:3-methyl-2-oxobutanoate hydroxymethyltransferase (r0461)
   Water mitochondrion + a 5,10-methylene-tetrahydrofolate + 3-methyl-2-oxobutanoate → 2-dehydropantoate + tetrahydropteroyl mono-L-glutamate  (CCO-MIT-LUM)
   Genes: PcarLCP05634S0394-1g06826

92. enoyl-CoA hydratase (r0898)
   Water mitochondrion + trans-C20-2-enoyl-CoA ⇌ 3-hydroxyicosanoyl-CoA  (CCO-MIT-LUM)
   Genes: PcarLCP05634S0137-4g03510

93. 3-hydroxyacyl-CoA dehydrogenase (r0900)
   3-hydroxyicosanoyl-CoA + NAD+ → NADH + 3-oxoicosanoyl-CoA  (CCO-MIT-LUM)
   Genes: PcarLCP05634S0481-3g07627

94. 3-ketoacyl-CoA thiolase (r0902)
   3-oxoicosanoyl-CoA + CoA → acetyl-CoA + stearoyl-CoA  (CCO-MIT-LUM)
   Genes: PcarLCP05634S0033-8g01143 or PcarLCP05634S0116-2g03128

95. carnitine O-acetyltransferase (r1098)
   L-carnitine + stearoyl-CoA ⇌ CoA + stearoylcarnitine  (CCO-MIT-LUM)
   Genes: PcarLCP05634S0685-2g09083

96. acyl-CoA dehydrogenase (r0895)
   FAD + stearoyl-CoA → FADH2 + trans-octadec-2-enoyl-CoA  (CCO-MIT-LUM)
   Genes: PcarLCP05634S0054-5g01741 or PcarLCP05634S0195-4g04442

97. acyl-CoA dehydrogenase (r0947)
   nonanoyl-CoA + FAD → FADH2 + 2-trans-nonenoyl-CoA  (CCO-MIT-LUM)
   Genes: PcarLCP05634S0054-5g01741 or PcarLCP05634S0195-4g04442

98. carnitine O-acetyltransferase (r1036)
   nonanoyl-CoA + L-carnitine ⇌ nonanoylcarnitine + CoA  (CCO-MIT-LUM)
   Genes: PcarLCP05634S0685-2g09083

99. 10-formyltetrahydrofolate:L-methionyl-tRNA N-formyltransferase (r0148)
   an N10-formyl-tetrahydrofolate + an L-methionyl-[elongator tRNAmet] → tetrahydropteroyl mono-L-glutamate + an N-formyl-L-methionyl-[initiator tRNAmet]  (CCO-MIT-LUM)
   Genes: PcarLCP05634S0214-2g04709

100. 5-formyltetrahydrofolate cyclo-ligase (r0134)
   ATP + an N10-formyl-tetrahydrofolate → ADP + an N5-methyl-tetrahydrofolate + phosphate  (CCO-MIT-LUM)
   Genes: PcarLCP05634S0093-4g02649

101. 5-methyltetrahydrofolate:NADP+ oxidoreductase (r0131)
   NADPH + a 5,10-methylene-tetrahydrofolate → an N5-methyl-tetrahydrofolate + NADP+  (CCO-MIT-LUM)
   Genes: PcarLCP05634S0096-1g02709

102. 5,10-methylenetetrahydrofolate:NADP+ oxidoreductase (r0130)
   NADP+ + a 5,10-methylene-tetrahydrofolate → NADPH + a 5,10-methenyltetrahydrofolate  (CCO-MIT-LUM)
   Genes: PcarLCP05634S0231-3g04940

103. CDP-diacylglycerol:phosphatidylglycerol 3-phosphatidyltransferase (r0301)
   an L-1-phosphatidyl-sn-glycerol + a CDP-diacylglycerol → a cardiolipin + CMP  (CCO-CYTOSOL)
   Genes: PcarLCP05634S0085-4g02466

104. aldehyde dehydrogenase (NAD+) (r0612)
   NAD+ + H2O + 1-propanal ⇌ NADH + propanoate  (CCO-CYTOSOL)
   Genes: PcarLCP05634S0992-3g10524

105. no name _3.4.24.56-RXN (3.4.24.56-RXN)
   H2O + a polypeptide → a peptide  (CCO-CYTOSOL)
   Genes: PcarLCP05634S0234-1g04979

106. ATP:1-phosphatidyl-1D-myo-inositol 3-phosphotransferase (r0539)
   an L-1-phosphatidyl-inositol + ATP → ADP + a 1-phosphatidyl-1D-myo-inositol 3-phosphate  (CCO-CYTOSOL)
   Genes: PcarLCP05634S0015-2g00550

107. phosphatidylglycerol cholinephosphohydrolase (r0310)
   H2O + an L-1-phosphatidyl-sn-glycerol → a 1,2-diacyl-sn-glycerol + sn-glycerol 3-phosphate  (CCO-CYTOSOL)
   Genes: PcarLCP05634S0113-5g03070

108. no name _2-ACYLGLYCEROL-O-ACYLTRANSFERASE-RXN (2-ACYLGLYCEROL-O-ACYLTRANSFERASE-RXN)
   an acyl-CoA + a 2-monoglyceride ⇌ a 1,2-diacyl-sn-glycerol + CoA  (CCO-CYTOSOL)
   Genes: PcarLCP05634S0311-1g05938

109. 1-acylglycerol-3-phosphate acyltransferase (r0246)
   an acyl-[acyl-carrier protein] + a 1,2-diacyl-sn-glycerol → a holo-[acyl-carrier protein] + a triglyceride  (CCO-CYTOSOL)
   Genes: PcarLCP05634S0055-5g01761 or PcarLCP05634S0055-5g01762

110. [ACP]acetyltransferase (r1071)
   decanoyl-CoA + a holo-[acyl-carrier protein] ⇌ a decanoyl-[acp] + CoA  (CCO-CYTOSOL)
   Genes: PcarLCP05634S0019-5g00700

111. 3-oxoacyl-[acyl-carrier-protein] synthase (r0843)
   a decanoyl-[acp] + a malonyl-[acp] → a holo-[acyl-carrier protein] + CO2 + a 3-oxo-dodecanoyl-[acp]  (CCO-CYTOSOL)
   Genes: PcarLCP05634S0019-5g00701

112. 3-oxoacyl-[acyl-carrier-protein] reductase (r0844)
   a 3-oxo-dodecanoyl-[acp] + NADPH ⇌ NADP+ + a (3R)-3-hydroxydodecanoyl-[acp]  (CCO-CYTOSOL)
   Genes: PcarLCP05634S0019-5g00701

113. 3-hydroxypalmitoyl-[acyl-carrier-protein] dehydratase (r0845)
   a (3R)-3-hydroxydodecanoyl-[acp] ⇌ a (2E)-dodec-2-enoyl-[acp] + H2O  (CCO-CYTOSOL)
   Genes: PcarLCP05634S0019-5g00700

114. enoyl-ACP reductase (r0846)
   NADP+ + a dodecanoyl-[acp] ⇌ a (2E)-dodec-2-enoyl-[acp] + NADPH  (CCO-CYTOSOL)
   Genes: PcarLCP05634S0019-5g00700

115. [ACP]acetyltransferase (r1086)
   palmitoyl-CoA + a holo-[acyl-carrier protein] ⇌ CoA + a palmitoyl-[acp]  (CCO-CYTOSOL)
   Genes: PcarLCP05634S0019-5g00700

116. stearoyl-CoA 9-desaturase (r0826)
   a palmitoyl-[acp] + NADH + oxygen → hexadecenoyl-[acp] + NAD+ + 2 H2O  (CCO-CYTOSOL)
   Genes: PcarLCP05634S0093-2g02642 or PcarLCP05634S1468-1g11980

117. [ACP]acetyltransferase (r1110)
   a hexadecenoyl-CoA (n-C16:1CoA) + a holo-[acyl-carrier protein] ⇌ hexadecenoyl-[acp] + CoA  (CCO-CYTOSOL)
   Genes: PcarLCP05634S0019-5g00700

118. oleate delta-12 desaturase (r0827)
   hexadecenoyl-[acp] + NADH + oxygen → a (2E,7Z)-hexadeca-2,7-dienoyl-[acp] + 2 H2O + NAD+  (CCO-CYTOSOL)
   Genes: PcarLCP05634S0783-2g09621

119. acyl-ACP-hydrolase (r1004)
   H2O + a (2E,7Z)-hexadeca-2,7-dienoyl-[acp] → (7Z,10Z)-hexadecadienoate + a holo-[acyl-carrier protein]  (CCO-CYTOSOL)
   Genes: PcarLCP05634S0019-5g00700

120. [ACP]acetyltransferase (r1028)
   heptanoyl-CoA + a holo-[acyl-carrier protein] ⇌ heptanoyl-[acp] + CoA  (CCO-CYTOSOL)
   Genes: PcarLCP05634S0019-5g00700

121. acyl-ACP-hydrolase (r1108)
   heptanoyl-[acp] + H2O → a holo-[acyl-carrier protein] + heptanoate  (CCO-CYTOSOL)
   Genes: PcarLCP05634S0019-5g00700

122. [ACP]acetyltransferase (r1112)
   10-cis-heptadecenoyl-CoA + a holo-[acyl-carrier protein] ⇌ CoA + heptadecenoyl-[acp]  (CCO-CYTOSOL)
   Genes: PcarLCP05634S0019-5g00700

123. acyl-ACP-hydrolase (r1011)
   heptadecenoyl-[acp] + H2O → a holo-[acyl-carrier protein] + 10-trans-heptadecenoate  (CCO-CYTOSOL)
   Genes: PcarLCP05634S0019-5g00700

124. [ACP]acetyltransferase (r1050)
   a holo-[acyl-carrier protein] + pentadecanoyl-CoA ⇌ CoA + pentadecanoyl-[acp]  (CCO-CYTOSOL)
   Genes: PcarLCP05634S0019-5g00700

125. enoyl-ACP reductase (r0881)
   NADP+ + pentadecanoyl-[acp] ⇌ trans-pentadec-2-enoyl-[acp] + NADPH  (CCO-CYTOSOL)
   Genes: PcarLCP05634S0019-5g00700

126. 3-hydroxypalmitoyl-[acyl-carrier-protein] dehydratase (r0880)
   3-hydroxypentadecanoyl-[acp] ⇌ trans-pentadec-2-enoyl-[acp] + H2O  (CCO-CYTOSOL)
   Genes: PcarLCP05634S0019-5g00700

127. acyl-ACP-hydrolase (r1048)
   pentadecanoyl-[acp] + H2O → pentadecanoate + a holo-[acyl-carrier protein]  (CCO-CYTOSOL)
   Genes: PcarLCP05634S0019-5g00700

128. [ACP]acetyltransferase (r1026)
   a holo-[acyl-carrier protein] + butanoyl-CoA ⇌ a butyryl-[acp] + CoA  (CCO-CYTOSOL)
   Genes: PcarLCP05634S0019-5g00700

129. acyl-ACP-hydrolase (r1093)
   a butyryl-[acp] + H2O → butanoate + a holo-[acyl-carrier protein]  (CCO-CYTOSOL)
   Genes: PcarLCP05634S0019-5g00700

130. [ACP]acetyltransferase (r1094)
   a holo-[acyl-carrier protein] + stearoyl-CoA ⇌ CoA + a stearoyl-[acp]  (CCO-CYTOSOL)
   Genes: PcarLCP05634S0019-5g00700

131. enoyl-ACP reductase (r0864)
   NADP+ + a stearoyl-[acp] ⇌ a trans-octadec-2-enoyl-[acp] + NADPH  (CCO-CYTOSOL)
   Genes: PcarLCP05634S0019-5g00700

132. 3-hydroxypalmitoyl-[acyl-carrier-protein] dehydratase (r0862)
   a (3R)-3-hydroxystearoyl-[acp] ⇌ H2O + a trans-octadec-2-enoyl-[acp]  (CCO-CYTOSOL)
   Genes: PcarLCP05634S0019-5g00700

133. acyl-ACP-hydrolase (r1089)
   H2O + a stearoyl-[acp] → stearate + a holo-[acyl-carrier protein]  (CCO-CYTOSOL)
   Genes: PcarLCP05634S0019-5g00700

134. [ACP]acetyltransferase (r1103)
   a holo-[acyl-carrier protein] + pentanoyl-CoA ⇌ CoA + pentanoyl-[acp]  (CCO-CYTOSOL)
   Genes: PcarLCP05634S0019-5g00700

135. acyl-ACP-hydrolase (r1100)
   H2O + pentanoyl-[acp] → pentanoate + a holo-[acyl-carrier protein]  (CCO-CYTOSOL)
   Genes: PcarLCP05634S0019-5g00700

136. [ACP]acetyltransferase (r1045)
   a holo-[acyl-carrier protein] + 6-trans-tridecenoyl-CoA ⇌ CoA + tridecanoyl-[acp]  (CCO-CYTOSOL)
   Genes: PcarLCP05634S0019-5g00700

137. acyl-ACP-hydrolase (r1043)
   H2O + tridecanoyl-[acp] → a holo-[acyl-carrier protein] + tridecanoate  (CCO-CYTOSOL)
   Genes: PcarLCP05634S0019-5g00700

138. [ACP]acetyltransferase (r1055)
   a holo-[acyl-carrier protein] + heptadecanoyl-CoA ⇌ CoA + a heptodecanoyl-[acp]  (CCO-CYTOSOL)
   Genes: PcarLCP05634S0019-5g00700

139. stearoyl-CoA 9-desaturase (r0824)
   a heptodecanoyl-[acp] + oxygen + NADH → NAD+ + heptadecenoyl-[acp] + 2 H2O  (CCO-CYTOSOL)
   Genes: PcarLCP05634S0093-2g02642 or PcarLCP05634S1468-1g11980

140. acyl-ACP-hydrolase (r1053)
   a heptodecanoyl-[acp] + H2O → heptadecanoate + a holo-[acyl-carrier protein]  (CCO-CYTOSOL)
   Genes: PcarLCP05634S0019-5g00700

141. [ACP]acetyltransferase (r1066)
   a holo-[acyl-carrier protein] + octanoyl-CoA ⇌ an octanoyl-[acp] + CoA  (CCO-CYTOSOL)
   Genes: PcarLCP05634S0019-5g00700

142. acyl-ACP-hydrolase (r1063)
   H2O + an octanoyl-[acp] → octanoate + a holo-[acyl-carrier protein]  (CCO-CYTOSOL)
   Genes: PcarLCP05634S0019-5g00700

143. [ACP]acetyltransferase (r1040)
   3-trans-undecenoyl-CoA + a holo-[acyl-carrier protein] ⇌ undecanoyl-[acp] + CoA  (CCO-CYTOSOL)
   Genes: PcarLCP05634S0019-5g00700

144. enoyl-ACP reductase (r0873)
   NADPH + trans-undeca-2-enoyl-[acp] ⇌ undecanoyl-[acp] + NADP+  (CCO-CYTOSOL)
   Genes: PcarLCP05634S0019-5g00700

145. acyl-ACP-hydrolase (r1037)
   H2O + undecanoyl-[acp] → a holo-[acyl-carrier protein] + undecanoate  (CCO-CYTOSOL)
   Genes: PcarLCP05634S0019-5g00700

146. [ACP]acetyltransferase (r1114)
   a holo-[acyl-carrier protein] + an octadecenoyl-CoA (n-C18:1CoA) ⇌ CoA + octadecenoyl-[acp]  (CCO-CYTOSOL)
   Genes: PcarLCP05634S0019-5g00700

147. oleate delta-12 desaturase (r0825)
   octadecenoyl-[acp] + oxygen + NADH → NAD+ + octadecadienoyl-[acp] + 2 H2O  (CCO-CYTOSOL)
   Genes: PcarLCP05634S0783-2g09621

148. acyl-ACP-hydrolase (r1013)
   H2O + octadecadienoyl-[acp] → (9Z,12E)-octadecadienoate + a holo-[acyl-carrier protein]  (CCO-CYTOSOL)
   Genes: PcarLCP05634S0019-5g00700

149. malonyl CoA-acyl carrier protein transacylase (r1065)
   a holo-[acyl-carrier protein] + malonyl-CoA ⇌ CoA + a malonyl-[acp]  (CCO-CYTOSOL)
   Genes: PcarLCP05634S0019-5g00700

150. 3-oxoacyl-[acyl-carrier-protein] synthase (r0870)
   a malonyl-[acp] + nonanoyl-[acp] → a holo-[acyl-carrier protein] + 3-oxoundecanoyl-[acp] + CO2  (CCO-CYTOSOL)
   Genes: PcarLCP05634S0019-5g00701

151. [ACP]acetyltransferase (r1117)
   a holo-[acyl-carrier protein] + an acyl-CoA ⇌ CoA + an acyl-[acyl-carrier protein]  (CCO-CYTOSOL)
   Genes: PcarLCP05634S0019-5g00700

152. glycerol-3-phosphate acyltransferase (r0290)
   an acyl-[acyl-carrier protein] + sn-glycerol 3-phosphate → a holo-[acyl-carrier protein] + a lyso-phospholipid  (CCO-CYTOSOL)
   Genes: PcarLCP05634S0286-2g05638

153. [ACP]acetyltransferase (r1116)
   gamma-linolenoyl-CoA + a holo-[acyl-carrier protein] ⇌ CoA + a gamma linolenoyl [acp]  (CCO-CYTOSOL)
   Genes: PcarLCP05634S0019-5g00700

154. acyl-ACP-hydrolase (r1005)
   a gamma linolenoyl [acp] + H2O → a holo-[acyl-carrier protein] + alpha-linolenate  (CCO-CYTOSOL)
   Genes: PcarLCP05634S0019-5g00700

155. [ACP]acetyltransferase (r1076)
   lauroyl-CoA + a holo-[acyl-carrier protein] ⇌ CoA + a dodecanoyl-[acp]  (CCO-CYTOSOL)
   Genes: PcarLCP05634S0019-5g00700

156. 3-oxoacyl-[acyl-carrier-protein] synthase (r0848)
   a dodecanoyl-[acp] + a malonyl-[acp] → CO2 + a holo-[acyl-carrier protein] + a 3-oxo-myristoyl-[acp]  (CCO-CYTOSOL)
   Genes: PcarLCP05634S0019-5g00701

157. 3-oxoacyl-[acyl-carrier-protein] reductase (r0849)
   NADPH + a 3-oxo-myristoyl-[acp] ⇌ a (3R)-3-hydroxymyristoyl-[acp] + NADP+  (CCO-CYTOSOL)
   Genes: PcarLCP05634S0019-5g00701

158. 3-hydroxypalmitoyl-[acyl-carrier-protein] dehydratase (r0850)
   a (3R)-3-hydroxymyristoyl-[acp] ⇌ a trans tetradec-2-enoyl-[acp] + H2O  (CCO-CYTOSOL)
   Genes: PcarLCP05634S0019-5g00700

159. enoyl-ACP reductase (r0851)
   a myristoyl-[acp] + NADP+ ⇌ a trans tetradec-2-enoyl-[acp] + NADPH  (CCO-CYTOSOL)
   Genes: PcarLCP05634S0019-5g00700

160. [ACP]acetyltransferase (r1034)
   nonanoyl-CoA + a holo-[acyl-carrier protein] ⇌ nonanoyl-[acp] + CoA  (CCO-CYTOSOL)
   Genes: PcarLCP05634S0019-5g00700

161. acyl-ACP-hydrolase (r1031)
   nonanoyl-[acp] + H2O → pelargonate + a holo-[acyl-carrier protein]  (CCO-CYTOSOL)
   Genes: PcarLCP05634S0019-5g00700

162. [ACP]acetyltransferase (r1115)
   9-cis, 11-trans-octadecadienoyl-CoA + a holo-[acyl-carrier protein] ⇌ CoA + octadecadienoyl-[acp]  (CCO-CYTOSOL)
   Genes: PcarLCP05634S0019-5g00700

163. stearoyl-CoA 15-desaturase (r0828)
   NADH + oxygen + octadecadienoyl-[acp] → 2 H2O + a gamma linolenoyl [acp] + NAD+  (CCO-CYTOSOL)
   Genes: PcarLCP05634S0124-5g03281

164. [ACP]acetyltransferase (r1081)
   a holo-[acyl-carrier protein] + myristoyl-CoA ⇌ a myristoyl-[acp] + CoA  (CCO-CYTOSOL)
   Genes: PcarLCP05634S0019-5g00700

165. no name ENZRXN0-7989 (RXN-17017)
   sn-glycerol 3-phosphate + a myristoyl-[acp] → 1-myristoylglycerol 3-phosphate + a holo-[acyl-carrier protein]  (CCO-CYTOSOL)
   Genes: PcarLCP05634S0309-1g05912

166. [ACP]acetyltransferase (r1095)
   a holo-[acyl-carrier protein] + icosanoyl-CoA ⇌ CoA + an arachidoyl-[acp]  (CCO-CYTOSOL)
   Genes: PcarLCP05634S0019-5g00700

167. enoyl-ACP reductase (r0865)
   an arachidoyl-[acp] + NADP+ ⇌ a trans-eicos-2-enoyl-[acp] + NADPH  (CCO-CYTOSOL)
   Genes: PcarLCP05634S0019-5g00700

168. 3-hydroxypalmitoyl-[acyl-carrier-protein] dehydratase (r0863)
   a (3R)-3-hydroxyarachidoyl-[acp] ⇌ H2O + a trans-eicos-2-enoyl-[acp]  (CCO-CYTOSOL)
   Genes: PcarLCP05634S0019-5g00700

169. acyl-ACP-hydrolase (r1090)
   an arachidoyl-[acp] + H2O → a holo-[acyl-carrier protein] + arachidate  (CCO-CYTOSOL)
   Genes: PcarLCP05634S0019-5g00700

170. acetyl coenzyme A-acyl-carrier-protein transacylase (r0886)
   propanoyl-CoA + a holo-[acyl-carrier protein] → a propanoyl-[acp] + CoA  (CCO-CYTOSOL)
   Genes: PcarLCP05634S0019-5g00700

171. 3-oxoacyl-[acyl-carrier-protein] synthase (r0887)
   a malonyl-[acp] + a propanoyl-[acp] → 3-oxopentanoyl-[acp] + CO2 + a holo-[acyl-carrier protein]  (CCO-CYTOSOL)
   Genes: PcarLCP05634S0019-5g00701

172. [ACP]acetyltransferase (r1111)
   (9Z,12E)-hexadecadienoyl-CoA + a holo-[acyl-carrier protein] ⇌ a (2E,7Z)-hexadeca-2,7-dienoyl-[acp] + CoA  (CCO-CYTOSOL)
   Genes: PcarLCP05634S0019-5g00700

173. [ACP]acetyltransferase (r1060)
   a holo-[acyl-carrier protein] + hexanoyl-CoA ⇌ CoA + a hexanoyl-[acyl-carrier-protein]  (CCO-CYTOSOL)
   Genes: PcarLCP05634S0019-5g00700

174. acyl-ACP-hydrolase (r1058)
   H2O + a hexanoyl-[acyl-carrier-protein] → hexanoate + a holo-[acyl-carrier protein]  (CCO-CYTOSOL)
   Genes: PcarLCP05634S0019-5g00700

175. long-chain-fatty-acid-CoA ligase (r1059)
   hexanoate + ATP + CoA → diphosphate + hexanoyl-CoA + AMP  (CCO-CYTOSOL)
   Genes: PcarLCP05634S1108-1g10918

176. carnitine O-acetyltransferase (r1061)
   L-carnitine + hexanoyl-CoA ⇌ CoA + hexanoylcarnitine  (CCO-CYTOSOL)
   Genes: PcarLCP05634S0124-2g03265 or PcarLCP05634S0124-4g03267 or PcarLCP05634S0124-4g03268

177. enoyl-ACP reductase (r0832)
   a hexanoyl-[acyl-carrier-protein] + NADP+ ⇌ NADPH + a trans hex-2-enoyl-[acp]  (CCO-CYTOSOL)
   Genes: PcarLCP05634S0019-5g00700

178. 3-hydroxypalmitoyl-[acyl-carrier-protein] dehydratase (r0831)
   a (3R)-3-hydroxyhexanoyl-[acp] ⇌ a trans hex-2-enoyl-[acp] + H2O  (CCO-CYTOSOL)
   Genes: PcarLCP05634S0019-5g00700

179. 3-oxoacyl-[acyl-carrier-protein] synthase (r0834)
   a malonyl-[acp] + a hexanoyl-[acyl-carrier-protein] → a holo-[acyl-carrier protein] + a 3-oxo-octanoyl-[acp] + CO2  (CCO-CYTOSOL)
   Genes: PcarLCP05634S0019-5g00701

180. 3-oxoacyl-[acyl-carrier-protein] reductase (r0888)
   3-oxopentanoyl-[acp] + NADPH ⇌ NADP+ + 3-hydroxypentanoyl-[acp]  (CCO-CYTOSOL)
   Genes: PcarLCP05634S0019-5g00701

181. 3-hydroxypalmitoyl-[acyl-carrier-protein] dehydratase (r0889)
   3-hydroxypentanoyl-[acp] ⇌ trans-pent-2-enoyl-[acp] + H2O  (CCO-CYTOSOL)
   Genes: PcarLCP05634S0019-5g00700

182. enoyl-ACP reductase (r0890)
   pentanoyl-[acp] + NADP+ ⇌ NADPH + trans-pent-2-enoyl-[acp]  (CCO-CYTOSOL)
   Genes: PcarLCP05634S0019-5g00700

183. long-chain-fatty-acid-CoA ligase (r1092)
   ATP + CoA + arachidate → diphosphate + icosanoyl-CoA + AMP  (CCO-CYTOSOL)
   Genes: PcarLCP05634S1108-1g10918

184. carnitine O-acetyltransferase (r1097)
   icosanoyl-CoA + L-carnitine ⇌ CoA + icosanoylcarnitine  (CCO-CYTOSOL)
   Genes: PcarLCP05634S0124-2g03265 or PcarLCP05634S0124-4g03267 or PcarLCP05634S0124-4g03268

185. 3-oxoacyl-[acyl-carrier-protein] synthase (r0853)
   a malonyl-[acp] + a myristoyl-[acp] → a holo-[acyl-carrier protein] + a 3-oxo-palmitoyl-[acp] + CO2  (CCO-CYTOSOL)
   Genes: PcarLCP05634S0019-5g00701

186. 3-oxoacyl-[acyl-carrier-protein] reductase (r0854)
   a 3-oxo-palmitoyl-[acp] + NADPH ⇌ NADP+ + a (3R)-3-hydroxypalmitoyl-[acp]  (CCO-CYTOSOL)
   Genes: PcarLCP05634S0019-5g00701

187. 3-hydroxypalmitoyl-[acyl-carrier-protein] dehydratase (r0855)
   a (3R)-3-hydroxypalmitoyl-[acp] ⇌ a trans hexadecenoyl-[acp] + H2O  (CCO-CYTOSOL)
   Genes: PcarLCP05634S0019-5g00700

188. enoyl-ACP reductase (r0856)
   NADP+ + a palmitoyl-[acp] ⇌ NADPH + a trans hexadecenoyl-[acp]  (CCO-CYTOSOL)
   Genes: PcarLCP05634S0019-5g00700

189. acyl-ACP-hydrolase (r1079)
   H2O + a myristoyl-[acp] → a holo-[acyl-carrier protein] + myristate  (CCO-CYTOSOL)
   Genes: PcarLCP05634S0019-5g00700

190. long-chain-fatty-acid-CoA ligase (r1080)
   ATP + CoA + myristate → myristoyl-CoA + diphosphate + AMP  (CCO-CYTOSOL)
   Genes: PcarLCP05634S1108-1g10918

191. carnitine O-acetyltransferase (r1082)
   L-carnitine + myristoyl-CoA ⇌ CoA + myristoylcarnitine  (CCO-CYTOSOL)
   Genes: PcarLCP05634S0124-2g03265 or PcarLCP05634S0124-4g03267 or PcarLCP05634S0124-4g03268

192. no name _2.3.1.97-RXN (2.3.1.97-RXN)
   glycyl-peptide + myristoyl-CoA ⇌ CoA + N-tetradecanoylglycyl-peptide  (CCO-CYTOSOL)
   Genes: PcarLCP05634S0302-2g05840

193. long-chain-fatty-acid-CoA ligase (r1033)
   ATP + pelargonate + CoA → AMP + nonanoyl-CoA + diphosphate  (CCO-CYTOSOL)
   Genes: PcarLCP05634S1108-1g10918

194. carnitine O-acetyltransferase (r1035)
   L-carnitine + nonanoyl-CoA ⇌ CoA + nonanoylcarnitine  (CCO-CYTOSOL)
   Genes: PcarLCP05634S0124-2g03265 or PcarLCP05634S0124-4g03267 or PcarLCP05634S0124-4g03268

195. enoyl-ACP reductase (r0869)
   nonanoyl-[acp] + NADP+ ⇌ trans-non-2-enoyl-[acp] + NADPH  (CCO-CYTOSOL)
   Genes: PcarLCP05634S0019-5g00700

196. 3-hydroxypalmitoyl-[acyl-carrier-protein] dehydratase (r0868)
   3-hydroxynonanoyl-[acp] ⇌ H2O + trans-non-2-enoyl-[acp]  (CCO-CYTOSOL)
   Genes: PcarLCP05634S0019-5g00700

197. acyl-ACP-hydrolase (r1074)
   a dodecanoyl-[acp] + H2O → laurate + a holo-[acyl-carrier protein]  (CCO-CYTOSOL)
   Genes: PcarLCP05634S0019-5g00700

198. long-chain-fatty-acid-CoA ligase (r1009)
   ATP + alpha-linolenate + CoA → AMP + gamma-linolenoyl-CoA + diphosphate  (CCO-CYTOSOL)
   Genes: PcarLCP05634S1108-1g10918

199. no name _2.3.1.158-RXN (2.3.1.158-RXN)
   a 1,2-diacyl-sn-glycerol + a phospholipid ⇌ a lyso-phospholipid + a triacyl-sn-glycerol  (CCO-CYTOSOL)
   Genes: PcarLCP05634S0044-3g01463

200. phosphatidate phosphatase (r0245)
   H2O + a lyso-phospholipid → phosphate + 1-acyl-sn-glycerol  (CCO-CYTOSOL)
   Genes: PcarLCP05634S0177-1g04159